Urea degradation in Streptomyces alkaliterrae

Class: Nitrogen metabolism. Proteins placed by automatic annotation (unreviewed entries).

Sub-pathway: CO(2) and NH(3) from urea (urease route)
Step 1 of 1: urease (EC 3.5.1.5). Genes: ureA (FNX44_009245, A0A5P0YNW9), ureC (FNX44_009250, A0A5P0YP71), ureA (FNX44_018315, A0A5P0YU03), ureC (FNX44_018310, A0A5P0YV07)
  urea + 2 H2O + H(+) = hydrogencarbonate + 2 NH4(+) [RHEA:20557]
